Pathway: Biotin metabolism - Campylobacter vicugnae
KEGG pathway camz00780
Organism: Campylobacter vicugnae (Prokaryotes > Bacteria > Campylobacterota > Campylobacter)
Genes are placed on KEGG's reference pathway by orthology. The organism may not use every step.
Class: Metabolism > Metabolism of cofactors and vitamins

Biotin (vitamin H or vitamin B7) is the essential cofactor of biotin-dependent carboxylases, such as pyruvate carboxylase and acetyl-CoA carboxylase. Mammals cannot synthesize biotin, while in bacteria, fungi, and plants it is synthesized from pimelate thioester through different pathways. In E. coli and many organisms, pimelate thioester is derived from malonyl-ACP. The pathway starts with the methylation to malonyl-ACP methyl ester, followed by the fatty acid chain elongation cycle to form pimeloyl-ACP methyl ester, which is then demethylated to form pimeloyl-ACP. Pimeloyl-ACP is converted to biotin through the final four steps in the biotin bicyclic ring assembly, which are conserved among biotin-producing organisms. In B. subtilis, biotin is derived from pimeloyl-ACP formed by oxidative cleavage of long-chain acyl-ACPs. Some bacteria synthesize biotin from pimeloyl-CoA derived from pimelate. Biotin is covalently attached to biotin-dependent carboxylase by biotin protein ligase, also known as holocarboxylase synthase in mammals, to form an active holocarboxylase. After degradation of the biotinylated carboxylase into biocytin, it is further degraded by biotinidase to release free biotin, which is recycled in holocarboxylase synthesis. Biotin is catabolized by beta-oxidation of the valeric acid side chain or oxidation of sulfur in the heterocyclic ring.

## Pimeloyl-ACP biosynthesis, BioC-BioH pathway, malonyl-ACP => pimeloyl-ACP (module M00572, complete in this genome)
1. Malonyl-[acyl-carrier protein] => Malonyl-[acp] methyl ester. S-Adenosyl-L-methionine + Malonyl-[acyl-carrier protein] <=> S-Adenosyl-L-homocysteine + Malonyl-[acp] methyl ester (R09543, EC 2.1.1.197). Catalysed by malonyl-CoA O-methyltransferase: bioC (CVIC12175_0129).
2. Malonyl-[acp] methyl ester => 3-Ketoglutaryl-[acp] methyl ester. Malonyl-[acp] methyl ester + Malonyl-[acyl-carrier protein] <=> 3-Ketoglutaryl-[acp] methyl ester + CO2 + Acyl-carrier protein (R10115, EC 2.3.1.179). Catalysed by 3-oxoacyl-[acyl-carrier-protein] synthase II: fabF (CVIC12175_0392).
3. 3-Ketoglutaryl-[acp] methyl ester => 3-Hydroxyglutaryl-[acp] methyl ester. 3-Ketoglutaryl-[acp] methyl ester + NADPH + H+ <=> 3-Hydroxyglutaryl-[acp] methyl ester + NADP+ (R10116, EC 1.1.1.100). Catalysed by 3-oxoacyl-[acyl-carrier protein] reductase: fabG (CVIC12175_0394).
4. 3-Hydroxyglutaryl-[acp] methyl ester => Enoylglutaryl-[acp] methyl ester. 3-Hydroxyglutaryl-[acp] methyl ester <=> Enoylglutaryl-[acp] methyl ester + H2O (R10117, EC 4.2.1.59). Catalysed by 3-hydroxyacyl-[acyl-carrier-protein] dehydratase: fabZ (CVIC12175_0251).
5. Enoylglutaryl-[acp] methyl ester => Glutaryl-[acp] methyl ester. Enoylglutaryl-[acp] methyl ester + NADPH + H+ <=> Glutaryl-[acp] methyl ester + NADP+ (R10118, EC 1.3.1.10). Catalysed by enoyl-[acyl-carrier protein] reductase I: fabI (CVIC12175_1272).
6. Glutaryl-[acp] methyl ester => 3-Ketopimeloyl-[acp] methyl ester. Glutaryl-[acp] methyl ester + Malonyl-[acyl-carrier protein] <=> 3-Ketopimeloyl-[acp] methyl ester + CO2 + Acyl-carrier protein (R10119, EC 2.3.1.179). Catalysed by 3-oxoacyl-[acyl-carrier-protein] synthase II: fabF.
7. 3-Ketopimeloyl-[acp] methyl ester => 3-Hydroxypimeloyl-[acp] methyl ester. 3-Ketopimeloyl-[acp] methyl ester + NADPH + H+ <=> 3-Hydroxypimeloyl-[acp] methyl ester + NADP+ (R10120, EC 1.1.1.100). Catalysed by 3-oxoacyl-[acyl-carrier protein] reductase: fabG.
8. 3-Hydroxypimeloyl-[acp] methyl ester => Enoylpimeloyl-[acp] methyl ester. 3-Hydroxypimeloyl-[acp] methyl ester <=> Enoylpimeloyl-[acp] methyl ester + H2O (R10121, EC 4.2.1.59). Catalysed by 3-hydroxyacyl-[acyl-carrier-protein] dehydratase: fabZ.
9. Enoylpimeloyl-[acp] methyl ester => Pimeloyl-[acyl-carrier protein] methyl ester. Enoylpimeloyl-[acp] methyl ester + NADPH + H+ <=> Pimeloyl-[acyl-carrier protein] methyl ester + NADP+ (R10122, EC 1.3.1.10). Catalysed by enoyl-[acyl-carrier protein] reductase I: fabI.
10. Pimeloyl-[acyl-carrier protein] methyl ester => Pimeloyl-[acyl-carrier protein]. Pimeloyl-[acyl-carrier protein] methyl ester + H2O <=> Pimeloyl-[acyl-carrier protein] + Methanol (R09725, EC 3.1.1.85). Catalysed by pimeloyl-[acyl-carrier protein] methyl ester esterase: CVIC12175_0128.

## Biotin biosynthesis, pimeloyl-ACP/CoA => biotin (module M00123, complete in this genome)
1. Pimeloyl-[acyl-carrier protein] => 8-Amino-7-oxononanoate. Pimeloyl-[acyl-carrier protein] + L-Alanine <=> 8-Amino-7-oxononanoate + Acyl-carrier protein + CO2 (R10124, EC 2.3.1.47). Catalysed by 8-amino-7-oxononanoate synthase: bioF (CVIC12175_0127).
2. New starting compound: Pimeloyl-CoA => 8-Amino-7-oxononanoate. Pimeloyl-CoA + L-Alanine <=> 8-Amino-7-oxononanoate + CoA + CO2 (R03210, EC 2.3.1.47). Catalysed by 8-amino-7-oxononanoate synthase: bioF.
3. 8-Amino-7-oxononanoate => 7,8-Diaminononanoate. S-Adenosyl-L-methionine + 8-Amino-7-oxononanoate <=> S-Adenosyl-4-methylthio-2-oxobutanoate + 7,8-Diaminononanoate (R03231, EC 2.6.1.62). Catalysed by adenosylmethionine---8-amino-7-oxononanoate aminotransferase: bioA (CVIC12175_0130).
4. 7,8-Diaminononanoate => Dethiobiotin. ATP + 7,8-Diaminononanoate + CO2 <=> ADP + Orthophosphate + Dethiobiotin (R03182, EC 6.3.3.3). Catalysed by dethiobiotin synthetase: bioD (CVIC12175_0131).
5. Dethiobiotin => Biotin. Dethiobiotin + Sulfur donor + 2 S-Adenosyl-L-methionine + 2 e- + 2 H+ <=> Biotin + 2 L-Methionine + 2 5'-Deoxyadenosine (R01078, EC 2.8.1.6). Catalysed by biotin synthase: bioB (CVIC12175_1596).

## Further reactions
8-Amino-7-(carboxyamino)nonanoate => Dethiobiotin. 8-Amino-7-(carboxyamino)nonanoate + ATP <=> Dethiobiotin + ADP + Orthophosphate (R12934, EC 6.3.3.3). Catalysed by dethiobiotin synthetase: bioD.
Biotin => Biotinyl-5'-AMP. ATP + Biotin <=> Diphosphate + Biotinyl-5'-AMP (R01074, EC 6.3.4.15). Catalysed by BirA family transcriptional regulator, biotin operon repressor / biotin---[acetyl-CoA-carboxylase] ligase: birA (CVIC12175_0339).
Biotinyl-5'-AMP => Holo-[carboxylase]. Biotinyl-5'-AMP + Apo-[carboxylase] <=> AMP + Holo-[carboxylase] (R05145, EC 6.3.4.15). Catalysed by BirA family transcriptional regulator, biotin operon repressor / biotin---[acetyl-CoA-carboxylase] ligase: birA.

## Modules complete in this genome
Biotin biosynthesis, pimeloyl-ACP/CoA => biotin (M00123)
Pimeloyl-ACP biosynthesis, BioC-BioH pathway, malonyl-ACP => pimeloyl-ACP (M00572)
